Glycerol degradation via glycerol kinase pathway in Peptoniphilus asaccharolyticus DSM 20463

Class: Polyol metabolism. Proteins placed by automatic annotation (unreviewed entries).

Sub-pathway: sn-glycerol 3-phosphate from glycerol
Step 1 of 1: glycerol kinase (EC 2.7.1.30). Genes: glpK (SAMN00017477_1899, A0A1W1VGB2)
  glycerol + ATP = sn-glycerol 3-phosphate + ADP + H(+) [RHEA:21644]
